Valine, leucine and isoleucine biosynthesis - Mycolicibacterium rufum
KEGG pathway mrf00290
Organism: Mycolicibacterium rufum (Prokaryotes > Bacteria > Actinomycetota > Mycolicibacterium)
Derived from the reference map by orthology, which does not show that the pathway is active here.
Class: Metabolism > Amino acid metabolism

[Valine/isoleucine biosynthesis, pyruvate => valine / 2-oxobutanoate => isoleucine (module M00019, complete in this genome)]
1) Pyruvate => (S)-2-Acetolactate. (S)-2-Acetolactate + CO2 <=> 2 Pyruvate (R00226, EC 2.2.1.6). Catalysed by acetolactate synthase I/II/III large subunit: MJO55_23780, MJO55_00835, MJO55_05555, MJO55_09550, MJO55_22545; acetolactate synthase I/III small subunit: ilvN (MJO55_09555).
2) (S)-2-Acetolactate <=> 3-Hydroxy-3-methyl-2-oxobutanoic acid (R05071, EC 1.1.1.86). Catalysed by ketol-acid reductoisomerase: ilvC (MJO55_09560).
3) 3-Hydroxy-3-methyl-2-oxobutanoic acid <=> (R)-2,3-Dihydroxy-3-methylbutanoate. (R)-2,3-Dihydroxy-3-methylbutanoate + NADP+ <=> 3-Hydroxy-3-methyl-2-oxobutanoic acid + NADPH + H+ (R04440, EC 1.1.1.86). Catalysed by ketol-acid reductoisomerase: ilvC.
* Alternative to steps 2-3: (S)-2-Acetolactate => (R)-2,3-Dihydroxy-3-methylbutanoate. (R)-2,3-Dihydroxy-3-methylbutanoate + NADP+ <=> (S)-2-Acetolactate + NADPH + H+ (R04439, EC 1.1.1.86). Catalysed by ketol-acid reductoisomerase: ilvC.
4) (R)-2,3-Dihydroxy-3-methylbutanoate => 3-Methyl-2-oxobutanoic acid. (R)-2,3-Dihydroxy-3-methylbutanoate <=> 3-Methyl-2-oxobutanoic acid + H2O (R04441, EC 4.2.1.9). Catalysed by dihydroxy-acid dehydratase: ilvD (MJO55_00885).
5) 3-Methyl-2-oxobutanoic acid => L-Valine. L-Valine + 2-Oxoglutarate <=> 3-Methyl-2-oxobutanoic acid + L-Glutamate (R01214, EC 2.6.1.42). Catalysed by branched-chain amino acid aminotransferase: MJO55_16635, MJO55_20350.
6) New starting compound: 2-Oxobutanoate => (S)-2-Aceto-2-hydroxybutanoate. Pyruvate + 2-Oxobutanoate <=> (S)-2-Aceto-2-hydroxybutanoate + CO2 (R08648, EC 2.2.1.6). Catalysed by acetolactate synthase I/II/III large subunit: MJO55_23780, MJO55_00835, MJO55_05555, MJO55_09550, MJO55_22545; acetolactate synthase I/III small subunit: ilvN.
7) (S)-2-Aceto-2-hydroxybutanoate <=> (R)-3-Hydroxy-3-methyl-2-oxopentanoate (R05069, EC 1.1.1.86). Catalysed by ketol-acid reductoisomerase: ilvC.
8) (R)-3-Hydroxy-3-methyl-2-oxopentanoate <=> (R)-2,3-Dihydroxy-3-methylpentanoate. (R)-2,3-Dihydroxy-3-methylpentanoate + NADP+ <=> (R)-3-Hydroxy-3-methyl-2-oxopentanoate + NADPH + H+ (R05068, EC 1.1.1.86). Catalysed by ketol-acid reductoisomerase: ilvC.
9) (R)-2,3-Dihydroxy-3-methylpentanoate => (S)-3-Methyl-2-oxopentanoic acid. (R)-2,3-Dihydroxy-3-methylpentanoate <=> (S)-3-Methyl-2-oxopentanoic acid + H2O (R05070, EC 4.2.1.9). Catalysed by dihydroxy-acid dehydratase: ilvD.
10) (S)-3-Methyl-2-oxopentanoic acid => L-Isoleucine. L-Isoleucine + 2-Oxoglutarate <=> (S)-3-Methyl-2-oxopentanoic acid + L-Glutamate (R02199, EC 2.6.1.42). Catalysed by branched-chain amino acid aminotransferase: MJO55_16635, MJO55_20350.

[Leucine biosynthesis, 2-oxoisovalerate => 2-oxoisocaproate (module M00432, complete in this genome)]
1) 3-Methyl-2-oxobutanoic acid + Acetyl-CoA => alpha-Isopropylmalate. alpha-Isopropylmalate + CoA <=> Acetyl-CoA + 3-Methyl-2-oxobutanoic acid + H2O (R01213, EC 2.3.3.13). Catalysed by 2-isopropylmalate synthase: leuA (MJO55_25130).
2) alpha-Isopropylmalate <=> (2R,3S)-3-Isopropylmalate. alpha-Isopropylmalate <=> 2-Isopropylmaleate + H2O (R03968, EC 4.2.1.33). Catalysed by 3-isopropylmalate/(R)-2-methylmalate dehydratase large subunit: leuC (MJO55_09630); 3-isopropylmalate/(R)-2-methylmalate dehydratase small subunit: leuD (MJO55_09635). Then: (2R,3S)-3-Isopropylmalate <=> 2-Isopropylmaleate + H2O (R04001, EC 4.2.1.33). Catalysed by 3-isopropylmalate/(R)-2-methylmalate dehydratase large subunit: leuC; 3-isopropylmalate/(R)-2-methylmalate dehydratase small subunit: leuD.
3) (2R,3S)-3-Isopropylmalate => 4-Methyl-2-oxopentanoate. (2R,3S)-3-Isopropylmalate + NAD+ <=> (2S)-2-Isopropyl-3-oxosuccinate + NADH + H+ (R04426, EC 1.1.1.85). Catalysed by 3-isopropylmalate dehydrogenase: MJO55_09580. Then: 4-Methyl-2-oxopentanoate + CO2 <=> (2S)-2-Isopropyl-3-oxosuccinate (R01652). Non-enzymatic.

[Isoleucine biosynthesis, pyruvate => 2-oxobutanoate (module M00535, partly present)]
1) Pyruvate => (R)-2-Methylmalate. Reaction R07399. No gene is listed for this step.
2) (R)-2-Methylmalate => 2-Methylmaleate. (R)-2-Methylmalate <=> 2-Methylmaleate + H2O (R03896, EC 4.2.1.35). Catalysed by 3-isopropylmalate/(R)-2-methylmalate dehydratase large subunit: leuC; 3-isopropylmalate/(R)-2-methylmalate dehydratase small subunit: leuD.
3) 2-Methylmaleate => D-erythro-3-Methylmalate. 2-Methylmaleate + H2O <=> D-erythro-3-Methylmalate (R03898, EC 4.2.1.35). Catalysed by 3-isopropylmalate/(R)-2-methylmalate dehydratase large subunit: leuC; 3-isopropylmalate/(R)-2-methylmalate dehydratase small subunit: leuD.
4) D-erythro-3-Methylmalate => 2-Oxobutanoate. 2-Oxobutanoate + CO2 + NADH + H+ <=> D-erythro-3-Methylmalate + NAD+ (R00994, EC 1.1.1.85). Catalysed by 3-isopropylmalate dehydrogenase: MJO55_09580.

[Further reactions]
* L-Threonine => 2-Oxobutanoate. L-Threonine <=> 2-Oxobutanoate + Ammonia (R00996, EC 4.3.1.19). Catalysed by threonine dehydratase: ilvA (MJO55_12635).
* 3-Methyl-2-oxobutanoic acid <=> L-Valine. L-Valine + Pyruvate <=> 3-Methyl-2-oxobutanoic acid + L-Alanine (R01215, EC 2.6.1.66). Catalysed by alanine-synthesizing transaminase: MJO55_02150.
* L-Leucine <=> 4-Methyl-2-oxopentanoate. L-Leucine + 2-Oxoglutarate <=> 4-Methyl-2-oxopentanoate + L-Glutamate (R01090, EC 2.6.1.42). Catalysed by branched-chain amino acid aminotransferase: MJO55_16635, MJO55_20350.

[Modules complete in this genome]
* Valine/isoleucine biosynthesis, pyruvate => valine / 2-oxobutanoate => isoleucine (M00019)
* Isoleucine biosynthesis, threonine => 2-oxobutanoate => isoleucine (M00570)
* Leucine biosynthesis, 2-oxoisovalerate => 2-oxoisocaproate (M00432)
